One subsystem of AGORA2 Staphylococcus pasteuri BAB3, a genome-scale metabolic model of Staphylococcus pasteuri BAB3, version 2.01: 4 reactions and 5 genes.

reaction | equation | compartment | EC | gene rule | PMID
beta-fructofuranosidase | H2O + Sucrose 6-phosphate => D-Fructose + D-Glucose 6-phosphate | cytosol | 3.2.1.26 | - | -
Alpha-Glucosidase | H2O + Maltose => 2 D-glucose | cytosol | 3.2.1.20 | Staphylococcus_pasteuri_BAB3__.RAST.CDS.1095 or Staphylococcus_pasteuri_BAB3__.RAST.CDS.1094 or Staphylococcus_pasteuri_BAB3__.RAST.CDS.125 | -
maltose O-acetyltransferase | Acetyl-CoA + Maltose <=> Acetyl-maltose + CoA | cytosol | 2.3.1.79 | Staphylococcus_pasteuri_BAB3__.RAST.CDS.1663 | -
trehalose-6-phosphate hydrolase | H2O + alpha,alpha-Trehalose 6-phosphate => D-Glucose 6-phosphate + D-glucose | cytosol | 3.2.1.93 | Staphylococcus_pasteuri_BAB3__.RAST.CDS.2367 | -

Genes: Staphylococcus_pasteuri_BAB3__.RAST.CDS.1095, Staphylococcus_pasteuri_BAB3__.RAST.CDS.1094, Staphylococcus_pasteuri_BAB3__.RAST.CDS.125, Staphylococcus_pasteuri_BAB3__.RAST.CDS.1663, Staphylococcus_pasteuri_BAB3__.RAST.CDS.2367

Subsystem: Starch and sucrose metabolism